# Riboflavin metabolism - Mucilaginibacter ginkgonis
KEGG pathway mgik00740
Organism: Mucilaginibacter ginkgonis (Prokaryotes > Bacteria > Bacteroidota > Mucilaginibacter)
Genes are placed on KEGG's reference pathway by orthology. The organism may not use every step.
Class: Metabolism > Metabolism of cofactors and vitamins

[Riboflavin biosynthesis, plants and bacteria, GTP => riboflavin/FMN/FAD (module M00125, partly present)]
(1) GTP => 2,5-Diamino-6-(5-phospho-D-ribosylamino)pyrimidin-4(3H)-one. GTP + 4 H2O <=> Formate + 2,5-Diamino-6-(5-phospho-D-ribosylamino)pyrimidin-4(3H)-one + 2 Orthophosphate (R00425, EC 3.5.4.25). Catalysed by 3,4-dihydroxy 2-butanone 4-phosphate synthase / GTP cyclohydrolase II: GO620_013705.
(2) 2,5-Diamino-6-(5-phospho-D-ribosylamino)pyrimidin-4(3H)-one => 5-Amino-6-(5'-phosphoribosylamino)uracil. 2,5-Diamino-6-(5-phospho-D-ribosylamino)pyrimidin-4(3H)-one + H2O <=> 5-Amino-6-(5'-phosphoribosylamino)uracil + Ammonia (R03459, EC 3.5.4.26). Catalysed by diaminohydroxyphosphoribosylaminopyrimidine deaminase / 5-amino-6-(5-phosphoribosylamino)uracil reductase: ribD (GO620_006585).
(3) 5-Amino-6-(5'-phosphoribosylamino)uracil => 5-Amino-6-(5'-phospho-D-ribitylamino)uracil. 5-Amino-6-(5'-phospho-D-ribitylamino)uracil + NADP+ <=> 5-Amino-6-(5'-phosphoribosylamino)uracil + NADPH + H+ (R03458, EC 1.1.1.193). Catalysed by diaminohydroxyphosphoribosylaminopyrimidine deaminase / 5-amino-6-(5-phosphoribosylamino)uracil reductase: ribD.
(4) 5-Amino-6-(5'-phospho-D-ribitylamino)uracil => 5-Amino-6-(1-D-ribitylamino)uracil. Reaction R07280. No gene is listed for this step.
(5) New starting compound: D-Ribulose 5-phosphate => L-3,4-Dihydroxybutan-2-one 4-phosphate. D-Ribulose 5-phosphate <=> L-3,4-Dihydroxybutan-2-one 4-phosphate + Formate (R07281, EC 4.1.99.12). Catalysed by 3,4-dihydroxy 2-butanone 4-phosphate synthase / GTP cyclohydrolase II: GO620_013705.
(6) 5-Amino-6-(1-D-ribitylamino)uracil + L-3,4-Dihydroxybutan-2-one 4-phosphate => 6,7-Dimethyl-8-(D-ribityl)lumazine. 5-Amino-6-(1-D-ribitylamino)uracil + L-3,4-Dihydroxybutan-2-one 4-phosphate <=> 6,7-Dimethyl-8-(D-ribityl)lumazine + 2 H2O + Orthophosphate (R04457, EC 2.5.1.78). Catalysed by 6,7-dimethyl-8-ribityllumazine synthase: GO620_012530.
(7) 6,7-Dimethyl-8-(D-ribityl)lumazine => Riboflavin. 2 6,7-Dimethyl-8-(D-ribityl)lumazine <=> Riboflavin + 5-Amino-6-(1-D-ribitylamino)uracil (R00066, EC 2.5.1.9). Catalysed by riboflavin synthase: GO620_004070.
(8) Riboflavin => FMN. ATP + Riboflavin <=> ADP + FMN (R00549, EC 2.7.1.26). Catalysed by riboflavin kinase / FMN adenylyltransferase: GO620_008935.
(9) FMN => FAD. ATP + FMN <=> Diphosphate + FAD (R00161, EC 2.7.7.2). Catalysed by riboflavin kinase / FMN adenylyltransferase: GO620_008935.

[Further reactions]
* Dimethylallyl phosphate + Reduced FMN => Prenylated FMNH2. Dimethylallyl phosphate + Reduced FMN <=> Prenylated FMNH2 + Orthophosphate (R11225, EC 2.5.1.129). Catalysed by flavin prenyltransferase: GO620_005640.

[Compounds on the reference map, across all species]
FAD; GTP; FMN; D-Ribulose 5-phosphate; Dimethylallyl diphosphate; Riboflavin; Ribitol; Reduced riboflavin; 5-Amino-6-(5'-phosphoribosylamino)uracil; 2,5-Diamino-6-(5-phospho-D-ribosylamino)pyrimidin-4(3H)-one; FADH2; Prenol; Lumichrome; Reduced FMN; Dimethylbenzimidazole; 6,7-Dimethyl-8-(D-ribityl)lumazine; 5-Amino-6-(5'-phospho-D-ribitylamino)uracil; 5-Amino-6-(1-D-ribitylamino)uracil; 7-Hydroxy-6-methyl-8-ribityllumazine; L-3,4-Dihydroxybutan-2-one 4-phosphate; 2-Amino-5-formylamino-6-(5-phospho-D-ribosylamino)pyrimidin-4(3H)-one; 2,5-Diamino-6-(5-phospho-D-ribitylamino)pyrimidin-4(3H)-one; Dimethylallyl phosphate; Prenylated FMNH2

[Related pathways]
* Pentose phosphate pathway; Pentose and glucuronate interconversions; Purine metabolism; Porphyrin metabolism; Terpenoid backbone biosynthesis
